Organism: Sinorhizobium americanum. Proteins placed by automatic annotation (unreviewed entries).

Sub-pathway: L-threonine from L-aspartate
Step 1 of 5: aspartate kinase (EC 2.7.2.4). Genes: lysC (SAMCFNEI73_Ch2983, A0A1L3LQ93)
  L-aspartate + ATP = 4-phospho-L-aspartate + ADP [RHEA:23776]
Step 2 of 5: aspartate-semialdehyde dehydrogenase (EC 1.2.1.11). Genes: asd (SAMCFNEI73_Ch3701, A0A1L3LS85)
  L-aspartate 4-semialdehyde + phosphate + NADP(+) = 4-phospho-L-aspartate + NADPH + H(+) [RHEA:24284]
Step 4 of 5: homoserine kinase (EC 2.7.1.39). Genes: thrB (SAMCFNEI73_Ch0966, A0A1L3LJM1)
  L-homoserine + ATP = O-phospho-L-homoserine + ADP + H(+) [RHEA:13985]

Not placed at a step:
Other members. Genes: thrA (SAMCFNEI73_Ch1691, A0A1L3LLN4)

Pathway: L-threonine biosynthesis (amino-acid biosynthesis) in Sinorhizobium americanum.
